Reactions with no subsystem in unclassified Ruminococcaceae (metagenomic species pangenome msp_0922) (part 2 of 2)
Subsystem of Gut microbiome atlas model msp_0922, a genome-scale metabolic model of unclassified Ruminococcaceae (metagenomic species pangenome msp_0922). It holds 366 reactions.

reaction | equation | compartment | EC | gene rule | PMID
murein crosslinking transpeptidase 1A:(A2pm->D-ala) (periplasm) | three linked disacharide pentapeptide murein units (uncrosslinked, middle of chain) ⇌ 2 D-Alanine + three disacharide linked murein units (pentapeptide crosslinked tetrapeptide (A2pm->D-ala) tetrapeptide corsslinked tetrapeptide (A2pm->D-ala)) (middle of chain) | cytosol | - | - | -
murein D,D-carboxypeptidase (murein5px4p) (periplasm) | H2O + two disacharide linked murein units, pentapeptide crosslinked tetrapeptide (A2pm->D-ala) (middle of chain) ⇌ D-Alanine + two disacharide linked murein units, tetrapeptide corsslinked tetrapeptide (A2pm->D-ala) (middle of chain) | cytosol | 3.4.16.4 | - | -
murein D,D-carboxypeptidase (murein5px4px4p) (periplasm) | H2O + three disacharide linked murein units (pentapeptide crosslinked tetrapeptide (A2pm->D-ala) tetrapeptide corsslinked tetrapeptide (A2pm->D-ala)) (middle of chain) ⇌ D-Alanine + three disacharide linked murein units (tetrapeptide crosslinked tetrapeptide (A2pm->D-ala) & tetrapeptide corsslinked tetrapeptide (A2pm->D-ala)) (middle of chain) | cytosol | 3.4.16.4 | - | -
murein D,D-carboxypeptidase (murein5p5p) (periplasm) | H2O + two linked disacharide pentapeptide murein units (uncrosslinked, middle of chain) ⇌ D-Alanine + two linked disacharide pentapeptide and tetrapeptide murein units (uncrosslinked, middle of chain) | cytosol | 3.4.16.4 | - | -
murein D,D-carboxypeptidase (murein5p4p) (periplasm) | H2O + two linked disacharide pentapeptide and tetrapeptide murein units (uncrosslinked, middle of chain) ⇌ D-Alanine + two linked disacharide tetrapeptide murein units (uncrosslinked, middle of chain) | cytosol | 3.4.16.4 | - | -
murein D,D-carboxypeptidase (murein5p3p) (periplasm) | H2O + two linked disacharide pentapeptide and tripeptide murein units (uncrosslinked, middle of chain) ⇌ D-Alanine + two linked disacharide tetrapeptide and tripeptide murein units (uncrosslinked, middle of chain) | cytosol | 3.4.16.4 | - | -
murein L,D-carboxypeptidase (murein4p3p) (periplasm) | H2O + two linked disacharide tetrapeptide and tripeptide murein units (uncrosslinked, middle of chain) ⇌ D-Alanine + two linked disacharide tripeptide murein units (uncrosslinked, middle of chain) | cytosol | 3.4.17.13 | - | -
D-alanine-poly(phosphoribitol) ligase | 45 ATP + 45 D-Alanine + Prenol-45n teichoic acid → 45 PPi + 45 AMP + Prenol-45n teichoic acid-alanine substituted | cytosol | 6.1.1.13 | - | -
murein D,D-endopeptidase (murein5px4p) (periplasm) | H2O + two disacharide linked murein units, pentapeptide crosslinked tetrapeptide (A2pm->D-ala) (middle of chain) ⇌ two linked disacharide pentapeptide and tetrapeptide murein units (uncrosslinked, middle of chain) | cytosol | - | - | -
UDPMurAc(oyl-L-Ala-D-gamma-Glu-L-Lys-D-Ala-D-Ala):undecaprenyl- | Undecaprenylphosphate + UDP-N-acetylmuramoyl-L-alanyl-D-glutamyl-L-lysyl-D-alanyl-D-alanine ⇌ UMP + N-acetylmuramoyl-L-alanyl-D-glutamyl-L-lysyl-D-alanyl-D-alanine-diphosphoundecaprenol | cytosol | 2.7.8.13 | - | -
UDP-N-acetylglucosamine-N-acetylmuramyl-(pentapeptide)pyrophosphoryl-undecaprenol N-acetylglucosamine transferase | UDP-N-acetylglucosamine + N-acetylmuramoyl-L-alanyl-D-glutamyl-L-lysyl-D-alanyl-D-alanine-diphosphoundecaprenol ⇌ UDP + Undecaprenyl-diphospho-N-acetylmuramoyl-(N-acetylglucosamine)-L-alanyl-D-glutamyl-L-lysyl-D-alanyl-D-alanine | cytosol | 2.4.1.227 | - | -
Undecaprenyl-diphospho-N-acetylmuramoyl-(N-acetylglucosamine)- | ATP + NH3 + Undecaprenyl-diphospho-N-acetylmuramoyl-(N-acetylglucosamine)-L-alanyl-D-glutamyl-L-lysyl-D-alanyl-D-alanine → ADP + Phosphate + H+ + Undecaprenyl-diphospho-N-acetylmuramoyl-(N-acetylglucosamine)-L-alanyl-D-glutaminyl-L-lysyl-D-alanyl-D-alanine | cytosol | 6.3.1.2 | - | -
5'-ribonucleotide phosphohydrolase | H2O + 5'-Ribonucleotide → Phosphate + H+ + Ribonucleoside | cytosol | 3.1.3.5 | - | -
FACOAL140(ISO) | ATP + CoA + H+ + fa1 → PPi + AMP + fa1coa | cytosol | 6.2.1.3 | - | -
FACOAL150(anteiso) | ATP + CoA + H+ + fa4 → PPi + AMP + fa4coa | cytosol | 6.2.1.3 | - | -
FACOAL150(ISO) | ATP + CoA + H+ + fa3 → PPi + AMP + fa3coa | cytosol | 6.2.1.3 | - | -
FACOAL160(ISO) | ATP + CoA + H+ + fa6 → PPi + AMP + fa6coa | cytosol | 6.2.1.3 | - | -
FACOAL170(anteiso) | ATP + CoA + H+ + fa12 → PPi + AMP + fa12coa | cytosol | 6.2.1.3 | - | -
FACOAL170(ISO) | ATP + CoA + H+ + fa11 → PPi + AMP + fa11coa | cytosol | 6.2.1.3 | - | -
cysteine synthase (Thiosulfate) | H2S2O3 + O-Acetyl-L-serine + trdrd → Acetate + Sulfite + L-Cysteine + trdox | cytosol | 4.2.99.8, 2.5.1.47, 2.5.1.49 | - | -
Chloride:hydrogen-peroxide oxidoreductase | H2O2 + 2 Cl- + 2 RH ⇌ 2 H2O + 2 RCl | cytosol | 1.11.1.10 | - | -
chloride:hydrogen-peroxide oxidoreductase | H2O2 + Cl- + RH ⇌ 2 H2O + RCl | cytosol | 1.11.1.10 | - | -
Secondary_alcohol:NAD+ oxidoreductase | NADH + H+ + Ketone → NAD + Secondary alcohol | cytosol | 1.1.1.1 | - | -
2-Lysophosphatidylcholine acylhydrolase | 2 H2O + Lecithin → 2 Carboxylic acid + 2 H+ + Glycerophosphocholine | cytosol | 3.1.1.5 | - | -
L-Ornithine:2-oxo-acid aminotransferase | Ornithine + 2-Oxo acid ⇌ H+ + L-Glutamate5-semialdehyde + L-Amino acid | cytosol | 2.6.1.13 | - | -
triacylglycerol acylhydrolase | H2O + Triglyceride → Carboxylic acid + H+ + 1,2-Diacyl-sn-glycerol | cytosol | 3.1.1.3, 3.1.1.34, 3.1.1.79 | - | -
1,2-Diacyl-sn-glycerol acylhydrolase | H2O + 1,2-Diacyl-sn-glycerol → Carboxylic acid + H+ + 2-Glyceride | cytosol | 3.1.1.3 | - | -
Acyl-[acyl-carrier protein]:NADP+ oxidoreductase (A-specific) | NADPH + H+ + trans-2,3-Dehydroacyl-[acyl-carrier protein] → NADP + Acyl-[acyl-carrier protein] | cytosol | 1.3.1.10, 1.3.1.39 | - | -
NADH:ubiquinone oxidoreductase | NADH + H+ + Q → NAD + QH2 | cytosol | 1.6.5.3 | - | -
1-Haloalkane halidohydrolase | H2O + 1-Haloalkane ⇌ H+ + 1-Alcohol + Halide | cytosol | 3.8.1.5 | - | -
(S)-2-haloacid halidohydrolase | H2O + (S)-2-Haloacid ⇌ 2 H+ + Halide + (R)-2-Hydroxyacid | cytosol | 3.8.1.2, 3.8.1.10 | - | -
Protein-tyrosine-phosphate phosphohydrolase | H2O + Protein tyrosine phosphate → Phosphate + H+ + Protein tyrosine | cytosol | 3.1.3.48 | - | -
ATP:N-acyl-D-mannosamine 6-phosphotransferase | ATP + N-Acyl-D-mannosamine → ADP + N-Acyl-D-mannosamine 6-phosphate | cytosol | 2.7.1.60 | - | -
rxn06285 | S-Adenosyl-L-methionine + DNA adenine → S-Adenosyl-homocysteine + H+ + DNA 6-methylaminopurine | cytosol | 2.1.1.72 | - | -
tRNA-uridine uracilmutase | tRNA uridine → tRNA pseudouridine | cytosol | 5.4.99.12 | - | -
alpha-L-fucoside fucohydrolase | H2O + alpha-L-Fucoside → Alcohol + L-Fucose | cytosol | 3.2.1.51 | - | -
(3R)-3-Hydroxyacyl-CoA hydro-lyase | (R)-3-Hydroxyacyl-CoA ⇌ H2O + cis-2,3-Dehydroacyl-CoA | cytosol | 4.2.1.17 | - | -
rxn06394 | H2O + GM3 → Neu5Ac + LacCer | cytosol | 3.2.1.18 | - | -
5,10-Methylenetetrahydrofolate:tRNA-UpsiC | 5-10-Methylenetetrahydrofolate + FADH2 + tRNA UpsiC → FAD + Tetrahydrofolate + tRNA TpsiC | cytosol | 2.1.1.74 | - | -
tRNA-guanine:queuine tRNA-ribosyltransferase | Base Q + tRNA guanine → H+ + Guanine + tRNA queuine | cytosol | 2.4.2.29 | - | -
Monocarboxylic acid amide amidohydrolase | H2O + Monocarboxylic acid amide → NH3 + Carboxylic acid | cytosol | 3.5.1.4 | - | -
S-(2-Hydroxyacyl)glutathione hydrolase | H2O + S-(2-Hydroxyacyl)glutathione → GSH + 2-Hydroxy carboxylate | cytosol | 3.1.2.6 | - | -
arsenate reductase | 2 GSH + 2 H+ + Arsenate ⇌ H2O + Oxidized glutathione + Arsenite | cytosol | 1.20.4.1 | - | -
Aminoacyl-tRNA aminoacylhydrolase | H2O + N-Substituted aminoacyl-tRNA → H+ + tRNA + N-Substituted amino acid | cytosol | 3.1.1.29 | - | -
2'-Deoxyribonucleoside triphosphate:oxydized-thioredoxin | Ribonucleoside triphosphate + trdrd → H2O + 2'-Deoxyribonucleoside triphosphate + trdox | cytosol | 1.17.4.2 | - | -
biotin-carboxyl-carrier-protein:carbon-dioxide ligase (ADP-forming) | ATP + H2CO3 + Holo-[carboxylase] ⇌ ADP + Phosphate + H+ + Carboxybiotin-carboxyl-carrier protein | cytosol | 6.3.4.14 | - | -
Digalactosyl-diacylglycerol galactohydrolase | H2O + DGDG → Galactose + MGDG | cytosol | 3.2.1.22 | - | -
Phosphatidylcholine:retinol-(cellular-retinol-binding-protein) | Lecithin + Retinol-(cellular-retinol-binding-protein) ⇌ 3-Lysolecithin + Retinyl-ester-(cellular-retinol-binding-protein) | cytosol | 2.3.1.135 | - | -
2-Acyl-sn-glycero-3-phosphocholine acylhydrolase | H2O + 3-Lysolecithin → Carboxylic acid + H+ + Glycerophosphocholine | cytosol | 3.1.1.5 | - | -
Biotin:apo-[acetyl-CoA:carbondioxide ligase (ADP-forming)] ligase | ATP + H+ + BIOT + Apo-[acetyl-CoA carboxylase] → PPi + AMP + Holo-[acetyl-CoA carboxylase] | cytosol | 6.3.4.15 | - | -
rxn06760 | H2O + GD1a → Neu5Ac + GM1 | cytosol | 3.2.1.18 | - | -
D-Galactosyl-N-acetyl-D-galactosaminyl-(N-acetylneuraminyl)-D- | H2O + GM1 → Galactose + GM2 | cytosol | 3.2.1.23 | - | -
rxn06752 | H2O + GM2 → Neu5Ac + GA2 | cytosol | 3.2.1.18 | - | -
Formate acetyltransferase-glycine | S-Adenosyl-L-methionine + Dihydroflavodoxin + [Formate C-acetyltransferase]-glycine ⇌ L-Methionine + 5'-Deoxyadenosine + Flavodoxin semiquinone + [Formate C-acetyltransferase]-glycin-2-yl radical | cytosol | 1.97.1.4 | - | -
Cyanoglycoside glucohydrolase | H2O + Cyanoglycoside → D-Glucose + Cyanohydrin | cytosol | 3.2.1.21 | - | -
rxn06889 | cis-3-Chloro-2-propene-1-ol → 2 H+ + cis-3-Chloroallyl aldehyde | cytosol | 1.1.1.1 | - | -
rubredoxin:superoxide oxidoreductase | 2 H+ + O2- + Reduced rubredoxin ⇌ H2O2 + Oxidized rubredoxin | cytosol | 1.15.1.2 | - | -
rxn07056 | H2O + Amide → NH3 + Carboxylic acid | cytosol | 3.5.1.1, 3.5.1.2, 3.5.1.3, 3.5.1.4, 3.5.1.5, 3.5.1.6, 3.5.1.12, 3.5.1.19, 3.5.1.20, 3.5.1.29, 3.5.1.30, 3.5.1.35, 3.5.1.38, 3.5.1.42, 3.5.1.43, 3.5.1.44 | - | -
3-oxoacyl-[acyl-carrier-protein] reductase (n-C12:1) | NADPH + H+ + 3-oxo-cis-dodec-5-enoyl-[acyl-carrier protein] → NADP + (R)-3-hydroxy-cis-dodec-5-enoyl-[acyl-carrier protein] | cytosol | 1.1.1.100 | - | -
3-oxoacyl-[acyl-carrier-protein] reductase (n-C14:1) | NADPH + H+ + 3-oxo-cis-myristol-7-eoyl-[acyl-carrier protein] → NADP + (R)-3-hydroxy-cis-myristol-7-eoyl-[acyl-carrier protein] | cytosol | 1.1.1.100 | - | -
3-oxoacyl-[acyl-carrier-protein] reductase (n-C16:1) | NADPH + H+ + 3-oxo-cis-palm-9-eoyl-[acyl-carrier protein] → NADP + (R)-3-hydroxy-cis-palm-9-eoyl-[acyl-carrier protein] | cytosol | 1.1.1.100 | - | -
3-oxoacyl-[acyl-carrier-protein] reductase (n-C18:0) | NADPH + H+ + 3-Oxooctadecanoyl-[acyl-carrier protein] → NADP + R-3-Hydroxyoctadecanoyl-acyl-carrierprotein- | cytosol | 1.1.1.100 | - | -
3-oxoacyl-[acyl-carrier-protein] reductase (n-C18:1) | NADPH + H+ + 3-oxo-cis-vacc-11-enoyl-[acyl-carrier protein] → NADP + (R)-3-hydroxy-cis-vacc-11-enoyl-[acyl-carrier protein] | cytosol | 1.1.1.100 | - | -
3-oxoacyl-[acyl-carrier-protein] reductase (n-C4:0) | NADPH + H+ + Acetoacetyl-ACP → NADP + (R)-3-Hydroxyacyl-[acyl-carrier protein] | cytosol | 1.1.1.100 | - | -
diacylglycerol kinase (n-C12:0) | ATP + 1,2-Diacyl-sn-glycerol didodecanoyl → ADP + 1,2-didodecanoyl-sn-glycerol 3-phosphate | cytosol | 2.7.1.107 | - | -
diacylglycerol kinase (n-C14:0) | ATP + 1,2-Diacyl-sn-glycerol ditetradecanoyl → ADP + 1,2-ditetradecanoyl-sn-glycerol 3-phosphate | cytosol | 2.7.1.107 | - | -
diacylglycerol kinase (n-C14:1) | ATP + 1,2-Diacyl-sn-glycerol ditetradec-7-enoyl → ADP + 1,2-ditetradec-7-enoyl-sn-glycerol 3-phosphate | cytosol | 2.7.1.107 | - | -
diacylglycerol kinase (n-C16:0) | ATP + 1,2-Diacyl-sn-glycerol dihexadecanoyl → ADP + 1,2-dihexadecanoyl-sn-glycerol 3-phosphate | cytosol | 2.7.1.107 | - | -
diacylglycerol kinase (n-C16:1) | ATP + 1,2-Diacyl-sn-glycerol dihexadec-9-enoyl → ADP + 1,2-dihexadec-9-enoyl-sn-glycerol 3-phosphate | cytosol | 2.7.1.107 | - | -
diacylglycerol kinase (n-C18:0) | ATP + 1,2-Diacyl-sn-glycerol dioctadecanoyl → ADP + 1,2-dioctadecanoyl-sn-glycerol 3-phosphate | cytosol | 2.7.1.107 | - | -
diacylglycerol kinase (n-C18:1) | ATP + 1,2-Diacyl-sn-glycerol dioctadec-11-enoyl → ADP + 1,2-dioctadec-11-enoyl-sn-glycerol 3-phosphate | cytosol | 2.7.1.107 | - | -
3-hydroxyacyl-CoA dehydratase (3-hydroxyoctadecanoyl-CoA) | H2O + (2E)-Octadecenoyl-CoA → (S)-3-Hydroxyoctadecanoyl-CoA | cytosol | 4.2.1.17 | - | -
fatty-acid-CoA ligase (decanoate transport via vectoral Co-A coupling) | ATP + CoA + H+ + Decanoate → PPi + AMP + Decanoyl-CoA | cytosol | 6.2.1.3 | - | -
fatty-acid-CoA ligase (hexanoate transport via vectoral Co-A coupling) | ATP + CoA + H+ + Hexanoate → PPi + AMP + Hexanoyl-CoA | cytosol | 6.2.1.3 | - | -
fatty-acid-CoA ligase (octanoate transport via vectoral Co-A coupling) | ATP + CoA + H+ + octanoate → PPi + AMP + Octanoyl-CoA | cytosol | 6.2.1.3 | - | -
Glycerophosphodiester phosphodiesterase (Glycerophosphoserine) | H2O + Glycerophosphoserine → L-Serine + Glycerol-3-phosphate | cytosol | 3.1.4.46 | - | -
Lysophospholipase L1 (2-acylglycerophosphoethanolamine, n-C12:0) (periplasm) | H2O + 1-Acyl-sn-glycero-3-phosphoethanolamine dodecanoyl → H+ + Glycerophosphoethanolamine + ddca | cytosol | 3.1.1.5 | - | -
Lysophospholipase L1 (2-acylglycerophosphoethanolamine, n-C14:0) (periplasm) | H2O + 1-Acyl-sn-glycero-3-phosphoethanolamine tetradecanoyl → H+ + Glycerophosphoethanolamine + Myristic acid | cytosol | 3.1.1.5 | - | -
Lysophospholipase L1 (2-acylglycerophosphoethanolamine, n-C14:1) (periplasm) | H2O + 1-Acyl-sn-glycero-3-phosphoethanolamine tetradec-7-enoyl → H+ + Glycerophosphoethanolamine + tetradecenoate | cytosol | 3.1.1.5 | - | -
Lysophospholipase L1 (2-acylglycerophosphoethanolamine, n-C16:0) (periplasm) | H2O + 1-Acyl-sn-glycero-3-phosphoethanolamine hexadecanoyl → H+ + Palmitate + Glycerophosphoethanolamine | cytosol | 3.1.1.5 | - | -
Lysophospholipase L1 (2-acylglycerophosphoethanolamine, n-C16:1) (periplasm) | H2O + 1-Acyl-sn-glycero-3-phosphoethanolamine hexadec-9-enoyl → H+ + Glycerophosphoethanolamine + hexadecenoate | cytosol | 3.1.1.5 | - | -
Lysophospholipase L1 (2-acylglycerophosphoethanolamine, n-C18:0) (periplasm) | H2O + H+ + L-2-Lysophosphatidylethanolamine → Glycerophosphoethanolamine + ocdca | cytosol | 3.1.1.5 | - | -
Lysophospholipase L1 (2-acylglycerophosphoethanolamine, n-C18:1) (periplasm) | H2O + L-2-Lysophosphatidylethanolamine → H+ + Glycerophosphoethanolamine + octadecenoate | cytosol | 3.1.1.5 | - | -
Lysophospholipase L1 (2-acylglycerophosphoglycerol, n-C12:0) (periplasm) | H2O + 1-Acyl-sn-glycero-3-phosphoglycerol dodecanoyl → H+ + ddca + Glycerophosphoglycerol | cytosol | 3.1.1.5 | - | -
Glycerophosphodiester phosphodiesterase (Glycerophosphoglycerol) | H2O + Glycerophosphoglycerol → Glycerol-3-phosphate + Glycerol | cytosol | 3.1.4.46 | - | -
Lysophospholipase L1 (2-acylglycerophosphoglycerol, n-C14:0) (periplasm) | H2O + 1-Acyl-sn-glycero-3-phosphoglycerol tetradecanoyl → H+ + Glycerophosphoglycerol + Myristic acid | cytosol | 3.1.1.5 | - | -
Lysophospholipase L1 (2-acylglycerophosphoglycerol, n-C14:1) (periplasm) | H2O + 1-Acyl-sn-glycero-3-phosphoglycerol tetradec-7-enoyl → H+ + Glycerophosphoglycerol + tetradecenoate | cytosol | 3.1.1.5 | - | -
Lysophospholipase L1 (2-acylglycerophosphoglycerol, n-C16:0) (periplasm) | H2O + 1-Acyl-sn-glycero-3-phosphoglycerol hexadecanoyl → H+ + Palmitate + Glycerophosphoglycerol | cytosol | 3.1.1.5 | - | -
Lysophospholipase L1 (2-acylglycerophosphoglycerol, n-C16:1) (periplasm) | H2O + 1-Acyl-sn-glycero-3-phosphoglycerol hexadec-9-enoyl → H+ + Glycerophosphoglycerol + hexadecenoate | cytosol | 3.1.1.5 | - | -
Lysophospholipase L1 (2-acylglycerophosphoglycerol, n-C18:0) (periplasm) | H2O + 1-Acyl-sn-glycero-3-phosphoglycerol octadecanoyl → H+ + ocdca + Glycerophosphoglycerol | cytosol | 3.1.1.5 | - | -
Lysophospholipase L1 (2-acylglycerophosphoglycerol, n-C18:1) (periplasm) | H2O + 1-Acyl-sn-glycero-3-phosphoglycerol octadec-11-enoyl → H+ + Glycerophosphoglycerol + octadecenoate | cytosol | 3.1.1.5 | - | -
Lysophospholipase L2 (2-acylglycerophosphotidate, n-C12:0) | H2O + 2-dodecanoyl-sn-glycerol 3-phosphate → H+ + Glycerol-3-phosphate + ddca | cytosol | 3.1.1.5 | - | -
Lysophospholipase L2 (2-acylglycerophosphotidate, n-C14:0) | H2O + 2-tetradecanoyl-sn-glycerol 3-phosphate → H+ + Glycerol-3-phosphate + Myristic acid | cytosol | 3.1.1.5 | - | -
Lysophospholipase L2 (2-acylglycerophosphotidate, n-C14:1) | H2O + 2-tetradec-7-enoyl-sn-glycerol 3-phosphate → H+ + Glycerol-3-phosphate + tetradecenoate | cytosol | 3.1.1.5 | - | -
Lysophospholipase L2 (2-acylglycerophosphotidate, n-C16:0) | H2O + 2-hexadecanoyl-sn-glycerol 3-phosphate → H+ + Glycerol-3-phosphate + Palmitate | cytosol | 3.1.1.5 | - | -
Lysophospholipase L2 (2-acylglycerophosphotidate, n-C16:1) | H2O + 2-hexadec-9-enoyl-sn-glycerol 3-phosphate → H+ + Glycerol-3-phosphate + hexadecenoate | cytosol | 3.1.1.5 | - | -
Lysophospholipase L2 (2-acylglycerophosphotidate, n-C18:0) | H2O + 2-octadecanoyl-sn-glycerol 3-phosphate → H+ + Glycerol-3-phosphate + ocdca | cytosol | 3.1.1.5 | - | -
Lysophospholipase L2 (2-acylglycerophosphotidate, n-C18:1) | H2O + 2-octadec-11-enoyl-sn-glycerol 3-phosphate → H+ + Glycerol-3-phosphate + octadecenoate | cytosol | 3.1.1.5 | - | -
Lysophospholipase L2 (2-acylglycerophosphoethanolamine, n-C12:0) | H2O + 2-Acyl-sn-glycero-3-phosphoethanolamine dodecanoyl → H+ + Glycerophosphoethanolamine + ddca | cytosol | 3.1.1.5 | - | -
Lysophospholipase L2 (2-acylglycerophosphoethanolamine, n-C14:0) | H2O + 2-Acyl-sn-glycero-3-phosphoethanolamine tetradecanoyl → H+ + Glycerophosphoethanolamine + Myristic acid | cytosol | 3.1.1.5 | - | -
Lysophospholipase L2 (2-acylglycerophosphoethanolamine, n-C14:1) | H2O + 2-Acyl-sn-glycero-3-phosphoethanolamine tetradec-7-enoyl → H+ + Glycerophosphoethanolamine + tetradecenoate | cytosol | 3.1.1.5 | - | -
Lysophospholipase L2 (2-acylglycerophosphoethanolamine, n-C16:0) | H2O + 2-Acyl-sn-glycero-3-phosphoethanolamine (n-C16:0) → H+ + Palmitate + Glycerophosphoethanolamine | cytosol | 3.1.1.5 | - | -
Lysophospholipase L2 (2-acylglycerophosphoethanolamine, n-C16:1) | H2O + 2-Acyl-sn-glycero-3-phosphoethanolamine hexadec-9-enoyl → H+ + Glycerophosphoethanolamine + hexadecenoate | cytosol | 3.1.1.5 | - | -
Lysophospholipase L2 (2-acylglycerophosphoethanolamine, n-C18:0) | H2O + 2-Acyl-sn-glycero-3-phosphoethanolamine (n-C18:0) → H+ + Glycerophosphoethanolamine + ocdca | cytosol | 3.1.1.5 | - | -
Lysophospholipase L2 (2-acylglycerophosphoethanolamine, n-C18:1) | H2O + 2-Acyl-sn-glycero-3-phosphoethanolamine octadec-11-enoyl → H+ + Glycerophosphoethanolamine + octadecenoate | cytosol | 3.1.1.5 | - | -
Lysophospholipase L2 (2-acylglycerophosphoglycerol, n-C12:0) | H2O + 2-Acyl-sn-glycero-3-phosphoglycerol dodecanoyl → H+ + ddca + Glycerophosphoglycerol | cytosol | 3.1.1.5 | - | -
Lysophospholipase L2 (2-acylglycerophosphoglycerol, n-C14:0) | H2O + 2-Acyl-sn-glycero-3-phosphoglycerol tetradecanoyl → H+ + Glycerophosphoglycerol + Myristic acid | cytosol | 3.1.1.5 | - | -
Lysophospholipase L2 (2-acylglycerophosphoglycerol, n-C14:1) | H2O + 2-Acyl-sn-glycero-3-phosphoglycerol tetradec-7-enoyl → H+ + Glycerophosphoglycerol + tetradecenoate | cytosol | 3.1.1.5 | - | -
Lysophospholipase L2 (2-acylglycerophosphoglycerol, n-C16:0) | H2O + 2-Acyl-sn-glycero-3-phosphoglycerol hexadecanoyl → H+ + Palmitate + Glycerophosphoglycerol | cytosol | 3.1.1.5 | - | -
Lysophospholipase L2 (2-acylglycerophosphoglycerol, n-C16:1) | H2O + 2-Acyl-sn-glycero-3-phosphoglycerol hexadec-9-enoyl → H+ + Glycerophosphoglycerol + hexadecenoate | cytosol | 3.1.1.5 | - | -
Lysophospholipase L2 (2-acylglycerophosphoglycerol, n-C18:0) | H2O + 2-Acyl-sn-glycero-3-phosphoglycerol octadecanoyl → H+ + ocdca + Glycerophosphoglycerol | cytosol | 3.1.1.5 | - | -
Lysophospholipase L2 (2-acylglycerophosphoglycerol, n-C18:1) | H2O + 2-Acyl-sn-glycero-3-phosphoglycerol octadec-11-enoyl → H+ + Glycerophosphoglycerol + octadecenoate | cytosol | 3.1.1.5 | - | -
Lysyl-tRNA synthetase | ATP + L-Lysine + H+ + tRNA(Lys) → PPi + AMP + L-Lysine-tRNA (Lys) | cytosol | 6.1.1.6 | - | -
murein L,D-carboxypeptidase (murein5px4p) (periplasm) | H2O + two disacharide linked murein units, pentapeptide crosslinked tetrapeptide (A2pm->D-ala) (middle of chain) ⇌ Ala-Ala + two disacharide linked murein units, tripeptide crosslinked tetrapeptide (A2pm->D-ala) (middle of chain) | cytosol | 3.4.17.13 | - | -
murein L,D-carboxypeptidase (murein5p5p) (periplasm) | H2O + two linked disacharide pentapeptide murein units (uncrosslinked, middle of chain) ⇌ Ala-Ala + two linked disacharide pentapeptide and tripeptide murein units (uncrosslinked, middle of chain) | cytosol | 3.4.17.13 | - | -
5'-nucleotidase (dIMP) | H2O + dIMP → Phosphate + H+ + Deoxyinosine | cytosol | 3.1.3.5 | - | -
nucleoside-triphosphatase (dITP) | H2O + dITP → Phosphate + H+ + dIDP | cytosol | 3.6.1.15 | - | -
nucleoside-triphosphatase (XTP) | H2O + XTP → Phosphate + H+ + XDP | cytosol | 3.6.1.15 | - | -
Nucleoside triphosphate tripolyhydrolase | H2O + GTP → H+ + Guanosine + Triphosphate | cytosol | 3.1.5.1 | - | -
UDP-N-acetyl-D-glucosamine pyrophosphohydrolase (periplasm) | H2O + UDP-N-acetylglucosamine → UMP + N-Acetyl-D-glucosamine1-phosphate | cytosol | 3.6.1.45 | - | -
UDP-N-acetylglucosamine diphosphorylase | UTP + N-Acetyl-D-glucosamine1-phosphate ⇌ PPi + UDP-N-acetyl-D-galactosamine | cytosol | 2.7.7.23 | - | -
UDP-N-acetyl-D-galactosamine pyrophosphohydrolase (periplasm) | H2O + UDP-N-acetyl-D-galactosamine → UMP + N-Acetyl-D-galactosamine 1-phosphate | cytosol | 3.6.1.45 | - | -
UDPgalactose pyrophosphohydrolase | H2O + UDP-galactose → UMP + D-Galactose 1-phosphate | cytosol | 3.6.1.45 | - | -
UDP-D-glucuronate pyrophosphohydrolase (periplasm) | H2O + UDPglucuronate → UMP + D-Glucuronate 1-phosphate | cytosol | 3.6.1.45 | - | -
1,4-alpha-glucan branching enzyme | Amylose ⇌ Glycogen | cytosol | 2.4.1.18 | - | -
cpd00155 phosphorylase | Phosphate + H+ + Glycogen ⇌ Glucose-1-phosphate + glycogen(n-1) | cytosol | 2.4.1.1 | - | -
glycogen phosphorylase | Phosphate + H+ + branching glycogen ⇌ Glucose-1-phosphate + glycogen(n-1)branch | cytosol | 2.4.1.1 | - | -
glycogen synthase (ADPGlc) | ADPglucose + glycogen(n-1) ⇌ ADP + Glycogen | cytosol | 2.4.1.21 | - | -
1,4-alpha-glucan branching enzyme (glycogen -> bglycogen) | Glycogen ⇌ branching glycogen | cytosol | 2.4.1.18 | - | -
glycogen synthase (UDPGlc) | UDP-glucose + glycogen(n-1) ⇌ UDP + Glycogen | cytosol | 2.4.1.11 | - | -
fatty-acid--CoA ligase (n-C26:0), peroxisomal | ATP + CoA + H+ + hexacosanoate → PPi + AMP + Hexacosanoyl-CoA | cytosol | 6.2.1.3 | - | -
fatty-acid--CoA ligase (n-C24:0), peroxisomal | ATP + CoA + H+ + tetracosanoate → PPi + AMP + Lignoceroyl-CoA | cytosol | 6.2.1.3 | - | -
fatty-acid--CoA ligase (octadecynoate) | ATP + CoA + H+ + octadecynoate → PPi + AMP + Octadecynoyl-CoA | cytosol | 6.2.1.3 | - | -
3-hydroxyacyl-CoA dehydratase (3-hydroxyhexacosyl-CoA), peroxisomal | H2O + trans-Hexacos-2-enoyl-CoA ⇌ (S)-3-Hydroxyhexacosyl-CoA | cytosol | 4.2.1.17 | - | -
nucleoside-triphosphatase (dGTP) | H2O + dGTP → Phosphate + H+ + dGDP | cytosol | 3.6.1.15 | - | -
rxn90002 | H+ + 3-Phosphoglycerate + dGTP ⇌ 1,3-Bisphospho-D-glycerate + dGDP | cytosol | 2.7.2.3 | - | -
rxn90003 | H+ + dATP + 3-Phosphoglycerate ⇌ dADP + 1,3-Bisphospho-D-glycerate | cytosol | 2.7.2.3 | - | -
3',5'-cyclic-nucleotide phosphodiesterase | H2O + 3',5'-Cyclic CMP → CMP | cytosol | 3.1.4.17 | - | -
3',5'-cyclic-nucleotide phosphodiesterase | H2O + 3',5'-Cyclic IMP → IMP | cytosol | 3.1.4.17 | - | -
mevalonate kinase (ctp) | CTP + Mevalonic acid → CDP + 5-phosphomevalonate | cytosol | 2.7.1.36 | - | -
4-amino-5-hydroxymethyl-2-methylpyrimidine synthetase | AIR → Phosphate + Glycolaldehyde + Toxopyrimidine | cytosol | - | - | -
cytosine 5-methyltransferase | S-Adenosyl-L-methionine + Cytosine → S-Adenosyl-homocysteine + H+ + 5-Methylcytosine | cytosol | 2.1.1.37 | - | -
alpha-amylase | Starch ⇌ Dextrin | cytosol | 3.2.1.1 | - | -
alpha-N-arabinofuranosidase | 2 H2O + Arabinan ⇌ 3 L-Arabinose | cytosol | 3.2.1.55 | - | -
fatty-acid--CoA ligase (Iso-C16:1) | ATP + CoA + Fatty acid (Iso-C16:1) → PPi + AMP + Iso-C16:1 CoA | cytosol | 6.2.1.3 | - | -
fatty-acid--CoA ligase (anteiso-C17:1) | ATP + CoA + Fatty acid (Anteiso-C17:1) → PPi + AMP + Anteiso-C17:1 CoA | cytosol | 6.2.1.3 | - | -
fatty-acid--CoA ligase (Iso-C17:1) | ATP + CoA + Fatty acid (Iso-C17:1) → PPi + AMP + Iso-C17:1 CoA | cytosol | 6.2.1.3 | - | -
dCMP deaminase (CMP) | H2O + CMP + H+ → NH3 + UMP | cytosol | 3.5.4.12 | - | -
NAD kinase (GTP) | NAD + GTP → NADP + GDP | cytosol | 2.7.1.23 | - | -
NAD kinase (dGTP) | NAD + dGTP → NADP + dGDP | cytosol | 2.7.1.23 | - | -
NAD kinase (dTTP) | NAD + TTP → NADP + dTDP | cytosol | 2.7.1.23 | - | -
CDP-glycerol:poly(glycerophosphate) glycerophosphotransferase | 45 CDPglycerol + N-Acetyl-beta-D-mannosaminyl-1,4-N-acetyl-D- glucosaminyldiphosphoundecaprenol → 45 CMP + Prenol-45n teichoic acid | cytosol | 2.7.8.12 | - | -
isoheptadecanoyl-Diacylglycerol kinase | ATP + 1,2-Diisoheptadecanoyl-sn-glycerol → ADP + 1,2-diisoheptadecanoyl-sn-glycerol 3-phosphate | cytosol | 2.7.1.107 | - | -
anteisoheptadecanoyl-Diacylglycerol kinase | ATP + 1,2-Dianteisoheptadecanoyl-sn-glycerol → ADP + 1,2-dianteisoheptadecanoyl-sn-glycerol 3-phosphate | cytosol | 2.7.1.107 | - | -
isotetradecanoyl-Diacylglycerol kinase | ATP + 1,2-Diisotetradecanoyl-sn-glycerol → ADP + 1,2-diisotetradecanoyl-sn-glycerol 3-phosphate | cytosol | 2.7.1.107 | - | -
isopentadecanoyl-Diacylglycerol kinase | ATP + 1,2-Diisopentadecanoyl-sn-glycerol → ADP + 1,2-diisopentadecanoyl-sn-glycerol 3-phosphate | cytosol | 2.7.1.107 | - | -
anteisopentadecanoyl-Diacylglycerol kinase | ATP + 1,2-Dianteisopentadecanoyl-sn-glycerol → ADP + 1,2-dianteisopentadecanoyl-sn-glycerol 3-phosphate | cytosol | 2.7.1.107 | - | -
isohexadecanoyl-Diacylglycerol kinase | ATP + 1,2-Diisohexadecanoyl-sn-glycerol → ADP + 1,2-diisohexadecanoyl-sn-glycerol 3-phosphate | cytosol | 2.7.1.107 | - | -
palmitoyl-lipoteichoic acid synthesis (n=24), linked, unsubstituted | 24 CDPglycerol + Diglucosyl-1,2 dipalmitoylglycerol → 24 CMP + Palmitoyllipoteichoic acid (n=24), linked, unsubstituted | cytosol | 2.7.8.12 | - | -
myristoyl-lipoteichoic acid synthesis (n=24), linked, unsubstituted | 24 CDPglycerol + Diglucosyl-1,2 dimyristoylglycerol → 24 CMP + Myristoyllipoteichoic acid (n=24), linked, unsubstituted | cytosol | 2.7.8.12 | - | -
stearoyl-lipoteichoic acid synthesis (n=24), linked, unsubstituted | 24 CDPglycerol + Diglucosyl-1,2 distearoylglycerol → 24 CMP + Stearoyllipoteichoic acid (n=24), linked, unsubstituted | cytosol | 2.7.8.12 | - | -
isoheptadecanoyl-lipoteichoic acid synthesis (n=24), linked, unsubstituted | 24 CDPglycerol + Diglucosyl-1,2 diisoheptadecanoylglycerol → 24 CMP + Isoheptadecanoyllipoteichoic acid (n=24), linked, unsubstituted | cytosol | 2.7.8.12 | - | -
anteisoheptadecanoyl-lipoteichoic acid synthesis (n=24), linked, unsubstituted | 24 CDPglycerol + Diglucosyl-1,2 dianteisoheptadecanoylglycerol → 24 CMP + Anteisoheptadecanoyllipoteichoic acid (n=24), linked, unsubstituted | cytosol | 2.7.8.12 | - | -
isotetradecanoyl-lipoteichoic acid synthesis (n=24), linked, unsubstituted | 24 CDPglycerol + Diglucosyl-1,2 diisotetradecanoylglycerol → 24 CMP + Isotetradecanoyllipoteichoic acid (n=24), linked, unsubstituted | cytosol | 2.7.8.12 | - | -
isopentadecanoyl-lipoteichoic acid synthesis (n=24), linked, unsubstituted | 24 CDPglycerol + Diglucosyl-1,2 diisopentadecanoylglycerol → 24 CMP + Isopentadecanoyllipoteichoic acid (n=24), linked, unsubstituted | cytosol | 2.7.8.12 | - | -
anteisopentadecanoyl-lipoteichoic acid synthesis (n=24), linked, unsubstituted | 24 CDPglycerol + Diglucosyl-1,2 dianteisopentadecanoylglycerol → 24 CMP + Anteisopentadecanoyllipoteichoic acid (n=24), linked, unsubstituted | cytosol | 2.7.8.12 | - | -
isohexadecanoyl-lipoteichoic acid synthesis (n=24), linked, unsubstituted | 24 CDPglycerol + Diglucosyl-1,2 diisohexadecanoylglycerol → 24 CMP + Isohexadecanoyllipoteichoic acid (n=24), linked, unsubstituted | cytosol | 2.7.8.12 | - | -
fatty-acid--CoA ligase (Iso-C14:0) | ATP + CoA + H+ + fa1 → PPi + AMP + Iso-C14:0 CoA | cytosol | 6.2.1.3 | - | -
fatty-acid--CoA ligase (anteiso-C15:0) | ATP + CoA + H+ + fa4 → PPi + AMP + Anteiso-C15:0 CoA | cytosol | 6.2.1.3 | - | -
fatty-acid--CoA ligase (Iso-C15:0) | ATP + CoA + H+ + fa3 → PPi + AMP + Iso-C15:0 CoA | cytosol | 6.2.1.3 | - | -
fatty-acid--CoA ligase (Iso-C16:0) | ATP + CoA + H+ + fa6 → PPi + AMP + Iso-C16:0 CoA | cytosol | 6.2.1.3 | - | -
fatty-acid--CoA ligase (anteiso-C17:0) | ATP + CoA + H+ + fa12 → PPi + AMP + Anteiso-C17:0 CoA | cytosol | 6.2.1.3 | - | -
fatty-acid--CoA ligase (Iso-C17:0) | ATP + CoA + H+ + fa11 → PPi + AMP + Iso-C17:0 CoA | cytosol | 6.2.1.3 | - | -
S-Adenosyl-L-methionine:tRNA (guanine-N1-)-methyltransferase | S-Adenosyl-L-methionine + tRNA guanine → S-Adenosyl-homocysteine + H+ + tRNA containing N1-methylguanine | cytosol | 2.1.1.31 | - | -
S-Adenosyl-L-methionine:tRNA (guanine-N7-)-methyltransferase | S-Adenosyl-L-methionine + tRNA guanine → S-Adenosyl-homocysteine + tRNA containing N7-methylguanine | cytosol | 2.1.1.33 | - | -
ferrochelatase | Fe2+ + Protoporphyrin ⇌ Heme + 2 H+ | cytosol | - | - | -
adenine phosphoribosyltransferase | PPi + AICAR ⇌ PRPP + C04051 | cytosol | 2.4.2.7 | - | -
3-Hydroxybutyryl-CoA-hydratase | H2O + Crotonyl-CoA ⇌ 3-Hydroxybutyryl-CoA | cytosol | - | - | -
3-Hydroxybutyryl-CoA-reductase | NAD + 3-Hydroxybutyryl-CoA ⇌ NADH + H+ + Acetoacetyl-CoA | cytosol | - | - | -
ferredoxin-NADP reductase | NADP + H+ + ferrodoxin (reduced form 4:2) ⇌ NADPH + ferrodoxin (oxidized form 4:2) | cytosol | 1.18.1.2 | - | -
proline oxidase | L-Proline + Ubiquinone-8 → H+ + 1-Pyrroline-5-carboxylate + Ubiquinol-8 | cytosol | 1.5.1.2 | - | -
Peptidoglycan subunit synthesis | 2 Undecaprenyl-diphospho-N-acetylmuramoyl--N-acetylglucosamine-L-ala-D-glu-meso-2-6-diaminopimeloyl-D-ala-D-ala → 2 H+ + 2 Bactoprenyl diphosphate + two linked disacharide pentapeptide murein units (uncrosslinked, middle of chain) | cytosol | - | - | -
[enzyme]-S-sulfanylcysteine:tRNA-uridine sulfurtransferase(ATP-hydrolysing) | ATP + tRNA uridine + C15812 ⇌ PPi + AMP + C15811 + tRNA containing s2U | cytosol | 2.8.1.4 | - | -
flavodoxin reductase (NADPH) | NADPH + H+ + flavodoxin (oxidized) ⇌ NADP + flavodoxin (reduced) | cytosol | 1.18.1.2 | - | -
ribonucleoside-triphosphate reductase (ATP) (flavodoxin) | ATP + flavodoxin (reduced) ⇌ H2O + dATP + flavodoxin (oxidized) | cytosol | - | - | -
ribonucleoside-triphosphate reductase (CTP) (flavodoxin) | CTP + flavodoxin (reduced) ⇌ H2O + dCTP + flavodoxin (oxidized) | cytosol | - | - | -